Response to salinity

Organism: Malus domestica
Source: Plant Reactome R-MDO-9638808

Inferred computationally, by protein orthology, from the curated rice pathway; names of forms and residue numbers follow that pathway's proteins.

Parent pathway: Responses to stimuli: abiotic stimuli and stresses
Sub-pathways:
- Abscisic acid (ABA) mediated signaling
- TF network involved in salinity response

Members (sub-pathways included) (48): AP2D26, LOC103401682, LOC103401766, LOC103402118, LOC103402284, LOC103404454, LOC103407751, LOC103410658, LOC103412128, LOC103412561, LOC103415390, LOC103416802, LOC103421892, LOC103428733, LOC103428909, LOC103431845, LOC103432087, LOC103433166, LOC103435436, LOC103438470, LOC103440783, LOC103446587, LOC103447497, LOC103447833, LOC103449453, LOC103453055, LOC114819105, LOC114819122, LOC114826052, LOC114826111, LOC114826627, MD01G0022200, MD01G0022300, MD02G0143100, MD04G0065000, MD05G0239700, MD08G0148800, MD10G0220300, MD11G0221300, MD12G0000200, MD12G0022700, MD15G0185100, MD15G0242700, MD15G0278500, MD15G0313200, NAC4, WRKY73, WRKY98